Benzoate degradation - Aequoribacter fuscus
KEGG pathway afus00362
Organism: Aequoribacter fuscus (Prokaryotes > Bacteria > other Gammaproteobacteria > Aequoribacter)
Genes are placed on KEGG's reference pathway by orthology. The organism may not use every step.
Class: Metabolism > Xenobiotics biodegradation and metabolism

## Benzene degradation, benzene => catechol (module M00548, complete in this genome)
(1) Benzene => Phenol. Benzene + Oxygen + NADH + H+ <=> Phenol + NAD+ + H2O (R10042, EC 1.14.13.244). Catalysed by phenol/toluene 2-monooxygenase (NADH) P3/A3: EYZ66_02635; phenol/toluene 2-monooxygenase (NADH) P1/A1: EYZ66_02645; phenol/toluene 2-monooxygenase (NADH) P2/A2: EYZ66_02640; phenol/toluene 2-monooxygenase (NADH) P4/A4: EYZ66_02630; phenol/toluene 2-monooxygenase (NADH) P5/A5: EYZ66_02625; phenol/toluene 2-monooxygenase (NADH) P0/A0: EYZ66_02650.
(2) Phenol => Catechol. Phenol + Oxygen + NADH + H+ <=> Catechol + NAD+ + H2O (R10043, EC 1.14.13.244). Catalysed by phenol/toluene 2-monooxygenase (NADH) P3/A3: EYZ66_02635; phenol/toluene 2-monooxygenase (NADH) P1/A1: EYZ66_02645; phenol/toluene 2-monooxygenase (NADH) P2/A2: EYZ66_02640; phenol/toluene 2-monooxygenase (NADH) P4/A4: EYZ66_02630; phenol/toluene 2-monooxygenase (NADH) P5/A5: EYZ66_02625; phenol/toluene 2-monooxygenase (NADH) P0/A0: EYZ66_02650.

## Further reactions
  2-Hydroxycyclohexane-1-carbonyl-CoA => 2-Oxocyclohexane-1-carbonyl-CoA. 2-Hydroxycyclohexane-1-carbonyl-CoA + NAD+ <=> 2-Oxocyclohexane-1-carbonyl-CoA + NADH + H+ (R05582, EC 1.1.1.-). Catalysed by 2-hydroxycyclohexanecarboxyl-CoA dehydrogenase: EYZ66_08485.
  2-Oxo-2,3-dihydrofuran-5-acetate => 3-Oxoadipate. 2-Oxo-2,3-dihydrofuran-5-acetate + H2O <=> 3-Oxoadipate (R02991, EC 3.1.1.24). Catalysed by 3-oxoadipate enol-lactonase: EYZ66_04135.
  Cyclohexane-1-carboxylate => trans-4-Hydroxycyclohexanecarboxylate. Cyclohexane-1-carboxylate + 2 Reduced ferredoxin + Oxygen + 2 H+ <=> trans-4-Hydroxycyclohexanecarboxylate + 2 Oxidized ferredoxin + H2O (R13327, EC 1.14.15.40). Catalysed by ferredoxin, 2Fe-2S: EYZ66_05925.
  Catechol => 2-Hydroxymuconate semialdehyde. Catechol + Oxygen <=> 2-Hydroxymuconate semialdehyde (R00816, EC 1.13.11.2). Catalysed by catechol 2,3-dioxygenase: EYZ66_02615.
  2-Hydroxymuconate semialdehyde => 2-Hydroxy-2,4-pentadienoate. 2-Hydroxy-2,4-pentadienoate + Formate <=> 2-Hydroxymuconate semialdehyde + H2O (R02604, EC 3.7.1.9). Catalysed by 2-hydroxymuconate-semialdehyde hydrolase: EYZ66_02710.
  2-Hydroxy-2,4-pentadienoate => 4-Hydroxy-2-oxopentanoate. 2-Hydroxy-2,4-pentadienoate + H2O <=> 4-Hydroxy-2-oxopentanoate (R02601, EC 4.2.1.80). Catalysed by 2-keto-4-pentenoate hydratase: EYZ66_01250; 2-oxopent-4-enoate/cis-2-oxohex-4-enoate hydratase: dmpE (EYZ66_02605), EYZ66_12965.
  4-Hydroxy-2-oxopentanoate => Acetaldehyde + Pyruvate. Acetaldehyde + Pyruvate <=> 4-Hydroxy-2-oxopentanoate (R00750, EC 4.1.3.39). Catalysed by 4-hydroxy-2-oxovalerate/4-hydroxy-2-oxohexanoate aldolase: dmpG (EYZ66_02685), dmpG (EYZ66_12975).
  Acetaldehyde <=> Acetyl-CoA. Acetaldehyde + CoA + NAD+ <=> Acetyl-CoA + NADH + H+ (R00228, EC 1.2.1.10). Catalysed by acetaldehyde/propanal dehydrogenase: EYZ66_02680, EYZ66_12970.
  2-Hydroxymuconate semialdehyde => 2-Hydroxymuconate. 2-Hydroxymuconate semialdehyde + NAD+ + H2O <=> 2-Hydroxymuconate + NADH + H+ (R02762, EC 1.2.1.85). Catalysed by aminomuconate-semialdehyde/2-hydroxymuconate-6-semialdehyde dehydrogenase: EYZ66_02610, EYZ66_02675.
  gamma-Oxalocrotonate => 2-Hydroxy-2,4-pentadienoate. gamma-Oxalocrotonate <=> 2-Hydroxy-2,4-pentadienoate + CO2 (R02602, EC 4.1.1.77). Catalysed by 2-oxo-3-hexenedioate decarboxylase: dmpH (EYZ66_02600).
  3-Hydroxypimeloyl-CoA => 3-Oxopimeloyl-CoA. 3-Hydroxypimeloyl-CoA + NAD+ <=> 3-Oxopimeloyl-CoA + NADH + H+ (R05305, EC 1.1.1.35). Catalysed by 3-hydroxyacyl-CoA dehydrogenase / enoyl-CoA hydratase / 3-hydroxybutyryl-CoA epimerase: EYZ66_09920.
  Glutaryl-CoA => Crotonoyl-CoA. Glutaryl-CoA + Electron-transferring flavoprotein <=> Crotonoyl-CoA + Reduced electron-transferring flavoprotein + CO2 (R02488, EC 1.3.8.6). Catalysed by glutaryl-CoA dehydrogenase: EYZ66_08400.
  Crotonoyl-CoA => (S)-3-Hydroxybutanoyl-CoA. (S)-3-Hydroxybutanoyl-CoA <=> Crotonoyl-CoA + H2O (R03026, EC 4.2.1.17). Catalysed by 3-hydroxyacyl-CoA dehydrogenase / enoyl-CoA hydratase / 3-hydroxybutyryl-CoA epimerase: EYZ66_09920.
  Acetoacetyl-CoA => Acetyl-CoA. 2 Acetyl-CoA <=> CoA + Acetoacetyl-CoA (R00238, EC 2.3.1.9). Catalysed by acetyl-CoA C-acetyltransferase: EYZ66_03945, EYZ66_03950, EYZ66_02830, EYZ66_05200, EYZ66_06465, EYZ66_09120, EYZ66_09140, EYZ66_09925, EYZ66_12915.
  Glutaconyl-1-CoA => Crotonoyl-CoA. Glutaconyl-1-CoA <=> Crotonoyl-CoA + CO2 (R03028, EC 1.3.8.6, 7.2.4.5). Catalysed by carboxybiotin decarboxylase: EYZ66_09860.
  3-Sulfocatechol => 2-Hydroxymuconate. 3-Sulfocatechol + Oxygen + H2O <=> 2-Hydroxymuconate + Sulfite (R07795, EC 1.13.11.2). Catalysed by catechol 2,3-dioxygenase: EYZ66_02615.

## Modules complete in this genome
  Benzene degradation, benzene => catechol (M00548)
  Catechol meta-cleavage, catechol => acetyl-CoA / 4-methylcatechol => propanoyl-CoA (M00569)
